# Propanoate metabolism - Lentilactobacillus buchneri subsp. silagei CD034
KEGG pathway lbn00640
Organism: Lentilactobacillus buchneri subsp. silagei CD034 (Prokaryotes > Bacteria > Bacilli > Lentilactobacillus)
Derived from the reference map by orthology, which does not show that the pathway is active here.
Class: Metabolism > Carbohydrate metabolism

## Reactions
* Propanoyl phosphate <=> Propanoyl-CoA. Propanoyl-CoA + Orthophosphate <=> Propanoyl phosphate + CoA (R00921, EC 2.3.1.8). Catalysed by phosphate acetyltransferase: eutD (LBUCD034_1436).
* Enzyme N6-(dihydrolipoyl)lysine => Enzyme N6-(lipoyl)lysine. Enzyme N6-(dihydrolipoyl)lysine + NAD+ <=> Enzyme N6-(lipoyl)lysine + NADH + H+ (R07618, EC 1.8.1.4). Catalysed by dihydrolipoyl dehydrogenase: pdhD (LBUCD034_0784).
* Propanoate <=> Propanoyl phosphate. ATP + Propanoate <=> ADP + Propanoyl phosphate (R01353, EC 2.7.2.1). Catalysed by acetate kinase: ackA1 (LBUCD034_1088), ackA2 (LBUCD034_2204).
* Acetyl-CoA => Malonyl-CoA. ATP + Acetyl-CoA + HCO3- <=> ADP + Orthophosphate + Malonyl-CoA (R00742, EC 6.4.1.2). Catalysed by acetyl-CoA carboxylase, biotin carboxylase subunit: accC (LBUCD034_1732); acetyl-CoA carboxylase carboxyl transferase subunit alpha: accA (LBUCD034_1730); acetyl-CoA carboxylase carboxyl transferase subunit beta: accD (LBUCD034_1731); acetyl-CoA carboxylase biotin carboxyl carrier protein: accB (LBUCD034_1734).
* 2-Hydroxybutanoic acid <=> 2-Oxobutanoate. 2-Hydroxybutanoic acid + NAD+ <=> 2-Oxobutanoate + NADH + H+ (R01000, EC 1.1.1.27). Catalysed by L-lactate dehydrogenase: hic1 (LBUCD034_0318), hic2 (LBUCD034_0320), ldhL (LBUCD034_1629).
* Hydroxyacetone => Propane-1,2-diol. Propane-1,2-diol + NAD+ <=> Hydroxyacetone + NADH + H+ (R10717, EC 1.1.1.6). Catalysed by glycerol dehydrogenase: gldA (LBUCD034_2299).
* (S)-Lactaldehyde <=> Methylglyoxal. (S)-Lactaldehyde + NAD+ <=> Methylglyoxal + NADH + H+ (R10715, EC 1.1.1.6). Catalysed by glycerol dehydrogenase: gldA.
* Propanal => Propane-1-ol. Propane-1-ol + NAD+ <=> Propanal + NADH + H+ (R02377, EC 1.1.1.202). Catalysed by 1,3-propanediol dehydrogenase: fucO (LBUCD034_0677).
